Organism: Actinokineospora spheciospongiae. Proteins placed by automatic annotation (unreviewed entries).

Member: glycine hydroxymethyltransferase (EC 2.1.2.1). Genes: glyA (UO65_5806, W7IQV5), glyA (UO65_5249, W7ISX1)
  (6R)-5,10-methylene-5,6,7,8-tetrahydrofolate + glycine + H2O = (6S)-5,6,7,8-tetrahydrofolate + L-serine [RHEA:15481]
Member: methylenetetrahydrofolate reductase (NADH) (EC 1.5.1.54); methylenetetrahydrofolate reductase [NAD(P)H] (EC 1.5.1.20). Genes: UO65_1735 (W7IPY1)
  (6S)-5-methyl-5,6,7,8-tetrahydrofolate + NAD(+) = (6R)-5,10-methylene-5,6,7,8-tetrahydrofolate + NADH + H(+) [RHEA:19821]
Member: methylenetetrahydrofolate dehydrogenase (NADP(+)) (EC 1.5.1.5); methenyltetrahydrofolate cyclohydrolase (EC 3.5.4.9). Genes: folD (UO65_2973, W7IL53)
  (6R)-5,10-methylene-5,6,7,8-tetrahydrofolate + NADP(+) = (6R)-5,10-methenyltetrahydrofolate + NADPH [RHEA:22812]
  (6R)-5,10-methenyltetrahydrofolate + H2O = (6R)-10-formyltetrahydrofolate + H(+) [RHEA:23700]

Pathway: tetrahydrofolate interconversion (one-carbon metabolism) in Actinokineospora spheciospongiae.
